Organism: Oryza brachyantha
Source: MapMan bin assignment (PLAZA 5.0)

Genes assigned to this bin (3):
- LOC102703885 (cullin-3A-like)
- LOC102705141 (cullin-3A-like)
- OB08G14480

MapMan bin: Protein homeostasis > ubiquitin-proteasome system > ubiquitin-fold protein conjugation > Cullin-based ubiquitylation complexes > CUL3-BTB E3 ubiquitin ligase complexes > scaffold component CUL3
Identifier: 19.2.2.8.2.1
Parent bin: Protein homeostasis > ubiquitin-proteasome system > ubiquitin-fold protein conjugation > Cullin-based ubiquitylation complexes > CUL3-BTB E3 ubiquitin ligase complexes
